L-valine biosynthesis in Haloarcula quadrata

Class: Amino-acid biosynthesis. Proteins placed by automatic annotation (unreviewed entries).

Sub-pathway: L-valine from pyruvate
Step 1 of 4: acetolactate synthase (EC 2.2.1.6). Genes: BDK61_1384 (A0A495R439), BDK61_1383 (A0A495R4V6)
  2 pyruvate + H(+) = (2S)-2-acetolactate + CO2 [RHEA:25249]
Step 2 of 4: ketol-acid reductoisomerase (NADP(+)) (EC 1.1.1.86); ketol-acid reductoisomerase [NAD(P)(+)] (EC 1.1.1.383); ketol-acid reductoisomerase (NAD(+)) (EC 1.1.1.382). Genes: ilvC (BDK61_1385, A0A495R5D8)
  (2R)-2,3-dihydroxy-3-methylbutanoate + NADP(+) = (2S)-2-acetolactate + NADPH + H(+) [RHEA:22068]
  (2R,3R)-2,3-dihydroxy-3-methylpentanoate + NADP(+) = (S)-2-ethyl-2-hydroxy-3-oxobutanoate + NADPH + H(+) [RHEA:13493]
  (2R)-2,3-dihydroxy-3-methylbutanoate + NAD(+) = (2S)-2-acetolactate + NADH + H(+) [RHEA:30627]
Step 3 of 4: dihydroxy-acid dehydratase (EC 4.2.1.9). Genes: ilvD (BDK61_1358, A0A495R418)
  (2R,3R)-2,3-dihydroxy-3-methylpentanoate = (S)-3-methyl-2-oxopentanoate + H2O [RHEA:27694]
  (2R)-2,3-dihydroxy-3-methylbutanoate = 3-methyl-2-oxobutanoate + H2O [RHEA:24809]
Step 4 of 4: branched-chain-amino-acid transaminase (EC 2.6.1.42). Genes: ilvE (BDK61_0080, A0A495R0G7)
  L-valine + 2-oxoglutarate = 3-methyl-2-oxobutanoate + L-glutamate [RHEA:24813]
  L-isoleucine + 2-oxoglutarate = (S)-3-methyl-2-oxopentanoate + L-glutamate [RHEA:24801]
  L-leucine + 2-oxoglutarate = 4-methyl-2-oxopentanoate + L-glutamate [RHEA:18321]
